One subsystem of EMBL GEMs Sebaldella termitidis ATCC 33386, a genome-scale metabolic model of Sebaldella termitidis ATCC 33386: 3 reactions and 4 genes.
The model file names no subsystems; reactions are grouped by the subsystem or pathway that their identifiers have in BiGG, VMH, KEGG or MetaCyc, so a group may be only a fragment of its pathway.

1. 1,3-propanediol dehydrogenase, EC 1.1.1.202
   H+ + NADH + 3-Hydroxypropanal ⇌ NAD+ + 1,3-Propanediol  (cytosol)
   Genes: WP_012862648.1

2. Inositol 2-dehydrogenase, EC 1.1.1.18
   Myo-Inositol + NAD+ → H+ + NADH + 2-Inosose  (cytosol)
   Genes: WP_012860984.1 or WP_012862752.1

3. Pyruvate,phosphate dikinase., EC 2.7.9.1
   ATP + Phosphate + Pyruvate → AMP + H+ + Phosphoenolpyruvate + Diphosphate  (cytosol)
   Genes: WP_012861833.1

Genes: WP_012862648.1, WP_012860984.1, WP_012862752.1, WP_012861833.1

Subsystem: Central Metabolism